Cope
Organism: Mus musculus (translated from human by orthology)
Evidence: text mining, prediction, high-throughput screens or automatic expansion of pathway diagrams; not curated as such by hand
Identifier: O89079
Protein name: Coatomer subunit epsilon

Text-mined or predicted regulation:
1. Transcription factors without a cited paper, each regulates transcription of Cope: Cebpz, Elk1, Irf3, Mynn, Srebf2, Thap11 [ReMap, DoRothEA confidence D]; Ctcf, Egr1, Hnf4a [PAZAR, DoRothEA confidence D]; E2f4 [ARACNe-GTEx, PAZAR, DoRothEA confidence D]; Elf1, Nfya, Six5 [ENCODE-proximal]